Organism: Homo sapiens
Evidence: text mining, prediction, high-throughput screens or automatic expansion of pathway diagrams; not curated as such by hand

Text-mined or predicted regulation:
- Transcription factors without a cited paper, each regulates transcription of [this gene product]: CEBPA, CTCF, E2F4, EGR1, ETS1, GATA3, MITF, TFAP2C [PAZAR, DoRothEA confidence D]; E2F6, FOXJ2, NFYA, RFX1, SATB1, SP4, TBP, TFDP1 [ReMap, DoRothEA confidence D]; MAX, USF2 [ENCODE-proximal]; RFX5 [JASPAR, ReMap, DoRothEA confidence C]; ZKSCAN1 [HOCOMOCO, ReMap, DoRothEA confidence C]

Target: IQCG
Identifier: Q9H095
Protein name: Dynein regulatory complex protein 9